Peptidoglycan recycling in Mannheimia pernigra

Class: Cell wall biogenesis. Proteins placed by automatic annotation (unreviewed entries).

Member: anhydro-N-acetylmuramic acid kinase (EC 2.7.1.170). Genes: anmK (HV559_06060, A0A7D5DWQ9)
  1,6-anhydro-N-acetyl-beta-muramate + ATP + H2O = N-acetyl-D-muramate 6-phosphate + ADP + H(+) [RHEA:24952]
Member: N-acetylmuramic acid 6-phosphate etherase (EC 4.2.1.126). Genes: murQ (HV559_06065, A0A7H8UVD6)
  N-acetyl-D-muramate 6-phosphate + H2O = N-acetyl-D-glucosamine 6-phosphate + (R)-lactate [RHEA:26410]
Member: UDP-N-acetylmuramate L-alanyl-gamma-D-glutamyl-meso-2,6-diaminoheptanedioate ligase (EC 6.3.2.45). Genes: mpl (HV559_03475, A0A7D5DWM3)
  UDP-N-acetyl-alpha-D-muramate + L-alanyl-gamma-D-glutamyl-meso-2,6-diaminopimelate + ATP = UDP-N-acetyl-alpha-D-muramoyl-L-alanyl-gamma-D-glutamyl-meso-2,6-diaminopimelate + ADP + phosphate + H(+) [RHEA:29563]
Other members. Genes: nagZ (HV559_09165, A0A7D5DWM6)
